Purine nucleoside salvage in Aliikangiella coralliicola

Class: Purine metabolism. Proteins placed by automatic annotation (unreviewed entries).

Member: purine-nucleoside phosphorylase (EC 2.4.2.1). Genes: FLL46_06280 (A0A545UF76)
  a purine D-ribonucleoside + phosphate = a purine nucleobase + alpha-D-ribose 1-phosphate [RHEA:19805]
